Clusters of the STRING functional association network
Organism: Corchorus capsularis

AP-4 adaptor complex, and Beta-adaptin appendage, C-terminal subdomain: CCACVL1_23190, CCACVL1_20568, CCACVL1_14991, CCACVL1_08961, CCACVL1_07165
Mixed, incl. OBG-type GTPase, and Pseudouridine synthase II, N-terminal: CCACVL1_29425, CCACVL1_28430, CCACVL1_24921, CCACVL1_16742, CCACVL1_03701
AP-3 adaptor complex, and AP-1 complex subunit sigma: CCACVL1_29604, CCACVL1_27599, CCACVL1_26179, CCACVL1_25169, CCACVL1_19222, CCACVL1_09695
Glucosylceramidase activity: CCACVL1_16333, CCACVL1_06644, CCACVL1_06643, CCACVL1_02403, CCACVL1_01836
ADP-ribosylation factor GTPase-activating protein AGD14-like, and Regulated-SNARE-like domain: CCACVL1_29262, CCACVL1_28905, CCACVL1_28007, CCACVL1_19191, CCACVL1_18923, CCACVL1_08122
Dynamin, GTPase region, conserved site, and SH3 domain: CCACVL1_21884, CCACVL1_18099, CCACVL1_16772, CCACVL1_13433, CCACVL1_06430, CCACVL1_06263
Mixed, incl. G protein activity, and BEACH domain: CCACVL1_28746, CCACVL1_28649, CCACVL1_24488, CCACVL1_24496, CCACVL1_16778, CCACVL1_15328, CCACVL1_14933, CCACVL1_11340, CCACVL1_10229, CCACVL1_09477, CCACVL1_01001
G protein activity, and Regulation of vesicle fusion: CCACVL1_16778, CCACVL1_15328, CCACVL1_14933, CCACVL1_11340, CCACVL1_09477
Chloroplast accumulation movement, and Protein PHYTOCHROME KINASE SUBSTRATE: CCACVL1_27568, CCACVL1_11609, CCACVL1_10672, CCACVL1_09084, CCACVL1_08877
This domain is found in peptide chain release factors., and Methyltransferase small domain: CCACVL1_29747, CCACVL1_22300, CCACVL1_20006, CCACVL1_19734, CCACVL1_09662
Thaumatin family, and CAP domain: CCACVL1_26969, CCACVL1_26325, CCACVL1_26249, CCACVL1_24704, CCACVL1_21650, CCACVL1_20356, CCACVL1_18184, CCACVL1_16679, CCACVL1_09075, CCACVL1_03978
CAP domain, and Thaumatin, conserved site: CCACVL1_26249, CCACVL1_18184, CCACVL1_16679, CCACVL1_09075, CCACVL1_03978
Mixed, incl. Acid phosphatase activity, and TRP channels: CCACVL1_30847, CCACVL1_30725, CCACVL1_30721, CCACVL1_30354, CCACVL1_29498, CCACVL1_28935, CCACVL1_27888, CCACVL1_27359, CCACVL1_25309, CCACVL1_24620, CCACVL1_24619, CCACVL1_23939, CCACVL1_23858, CCACVL1_23855, CCACVL1_23856, CCACVL1_23323, CCACVL1_23359, CCACVL1_23068, CCACVL1_23018, CCACVL1_22716, CCACVL1_22535, CCACVL1_21872, CCACVL1_21523, CCACVL1_21135, CCACVL1_21019, CCACVL1_19993, CCACVL1_19552, CCACVL1_19505, CCACVL1_19460, CCACVL1_18488, CCACVL1_18487, CCACVL1_18010, CCACVL1_16790, CCACVL1_16433, CCACVL1_15344, CCACVL1_15208, CCACVL1_15181, CCACVL1_14638, CCACVL1_14326, CCACVL1_13743, CCACVL1_12979, CCACVL1_12746, CCACVL1_12713, CCACVL1_12599, CCACVL1_11592, CCACVL1_11007, CCACVL1_11005, CCACVL1_10808, CCACVL1_07306, CCACVL1_06510, CCACVL1_06482, CCACVL1_05059, CCACVL1_04386, CCACVL1_04380, CCACVL1_02778, CCACVL1_01891, CCACVL1_01464, CCACVL1_01145, CCACVL1_00682, CCACVL1_00247
Acid phosphatase activity, and Dynamin, GTPase region, conserved site: CCACVL1_30725, CCACVL1_30721, CCACVL1_27359, CCACVL1_23939, CCACVL1_23858, CCACVL1_23855, CCACVL1_23856, CCACVL1_23068, CCACVL1_23018, CCACVL1_22535, CCACVL1_21872, CCACVL1_21523, CCACVL1_21019, CCACVL1_19993, CCACVL1_19552, CCACVL1_19505, CCACVL1_18488, CCACVL1_18487, CCACVL1_16790, CCACVL1_16433, CCACVL1_15344, CCACVL1_15208, CCACVL1_15181, CCACVL1_14638, CCACVL1_12746, CCACVL1_12713, CCACVL1_11007, CCACVL1_11005, CCACVL1_07306, CCACVL1_06510, CCACVL1_05059, CCACVL1_04386, CCACVL1_04380, CCACVL1_02778, CCACVL1_01891, CCACVL1_01464, CCACVL1_00682, CCACVL1_00247
Acid phosphatase activity, and Plant protein 1589 of unknown function (A_thal_3526): CCACVL1_27359, CCACVL1_23939, CCACVL1_23858, CCACVL1_23855, CCACVL1_23856, CCACVL1_23068, CCACVL1_22535, CCACVL1_21872, CCACVL1_21523, CCACVL1_19993, CCACVL1_19552, CCACVL1_19505, CCACVL1_18488, CCACVL1_18487, CCACVL1_16433, CCACVL1_14638, CCACVL1_12746, CCACVL1_12713, CCACVL1_11007, CCACVL1_11005, CCACVL1_07306, CCACVL1_06510, CCACVL1_05059, CCACVL1_04386, CCACVL1_02778, CCACVL1_01891, CCACVL1_01464, CCACVL1_00682, CCACVL1_00247
Mixed, incl. Acid phosphatase activity, and Plant protein 1589 of unknown function (A_thal_3526): CCACVL1_27359, CCACVL1_23858, CCACVL1_23855, CCACVL1_23856, CCACVL1_23068, CCACVL1_22535, CCACVL1_21872, CCACVL1_21523, CCACVL1_19552, CCACVL1_19505, CCACVL1_18488, CCACVL1_16433, CCACVL1_14638, CCACVL1_12746, CCACVL1_12713, CCACVL1_11007, CCACVL1_07306, CCACVL1_05059, CCACVL1_04386, CCACVL1_02778, CCACVL1_01464, CCACVL1_00682, CCACVL1_00247
Acid phosphatase activity, and Plant protein 1589 of unknown function (A_thal_3526): CCACVL1_23858, CCACVL1_23855, CCACVL1_21872, CCACVL1_21523, CCACVL1_19552, CCACVL1_19505, CCACVL1_18488, CCACVL1_16433, CCACVL1_12746, CCACVL1_12713, CCACVL1_11007, CCACVL1_07306, CCACVL1_04386, CCACVL1_01464, CCACVL1_00682, CCACVL1_00247
Synthesis of IPs in the ER lumen, and Purple acid phosphatase: CCACVL1_23855, CCACVL1_21523, CCACVL1_12746, CCACVL1_01464, CCACVL1_00247
Mixed, incl. Plant protein 1589 of unknown function (A_thal_3526), and Phenotypic switching: CCACVL1_23858, CCACVL1_21872, CCACVL1_19552, CCACVL1_19505, CCACVL1_16433, CCACVL1_12713, CCACVL1_04386, CCACVL1_00682
Vitamin B2 (riboflavin) metabolism, and Nudix N-terminal: CCACVL1_27359, CCACVL1_23856, CCACVL1_22535, CCACVL1_14638, CCACVL1_05059
Mixed, incl. Oligosaccharyltransferase complex, and SRP-dependent cotranslational protein targeting to membrane, translocation: CCACVL1_29866, CCACVL1_26227, CCACVL1_24128, CCACVL1_24127, CCACVL1_20314, CCACVL1_19453, CCACVL1_17487, CCACVL1_17143, CCACVL1_16511, CCACVL1_16293, CCACVL1_15874, CCACVL1_15462, CCACVL1_15037, CCACVL1_13765, CCACVL1_11829, CCACVL1_10993, CCACVL1_10521, CCACVL1_10219, CCACVL1_10146, CCACVL1_08834, CCACVL1_07335, CCACVL1_07015, CCACVL1_06137, CCACVL1_04388, CCACVL1_04084, CCACVL1_02587
Oligosaccharyltransferase complex, and Translocon complex: CCACVL1_29866, CCACVL1_26227, CCACVL1_24128, CCACVL1_24127, CCACVL1_19453, CCACVL1_17143, CCACVL1_16511, CCACVL1_15874, CCACVL1_15462, CCACVL1_15037, CCACVL1_13765, CCACVL1_11829, CCACVL1_10993, CCACVL1_10521, CCACVL1_10219, CCACVL1_10146, CCACVL1_07335, CCACVL1_06137, CCACVL1_04388, CCACVL1_04084, CCACVL1_02587
Purple acid phosphatase, Fn3-like domain, and Dynamin, GTPase region, conserved site: CCACVL1_30725, CCACVL1_30721, CCACVL1_23018, CCACVL1_16790, CCACVL1_15181
Oligosaccharyltransferase complex, and Glycoside hydrolase family 63: CCACVL1_29866, CCACVL1_26227, CCACVL1_24128, CCACVL1_24127, CCACVL1_17143, CCACVL1_15462, CCACVL1_15037, CCACVL1_11829, CCACVL1_07335, CCACVL1_04084, CCACVL1_02587
Mixed, incl. SPX domain-containing protein, and PHR1-like: CCACVL1_30847, CCACVL1_27888, CCACVL1_25309, CCACVL1_24620, CCACVL1_24619, CCACVL1_23323, CCACVL1_22716, CCACVL1_21135, CCACVL1_19460, CCACVL1_18010, CCACVL1_13743, CCACVL1_12979, CCACVL1_12599, CCACVL1_10808
SPX domain-containing protein, and PHR1-like: CCACVL1_30847, CCACVL1_27888, CCACVL1_21135, CCACVL1_12599, CCACVL1_10808
Cyclin P/U, and TRP channels: CCACVL1_25309, CCACVL1_23323, CCACVL1_22716, CCACVL1_19460, CCACVL1_12979
Oligosaccharyltransferase complex: CCACVL1_17143, CCACVL1_15462, CCACVL1_15037, CCACVL1_07335, CCACVL1_02587
Four repeated domains in the Fasciclin I family of proteins, present in many other contexts., and Arabinogalactan protein 23/40: CCACVL1_26924, CCACVL1_24060, CCACVL1_22445, CCACVL1_22327, CCACVL1_20932, CCACVL1_19628, CCACVL1_17738, CCACVL1_14770, CCACVL1_12129, CCACVL1_08553, CCACVL1_01713
Four repeated domains in the Fasciclin I family of proteins, present in many other contexts.: CCACVL1_26924, CCACVL1_24060, CCACVL1_22327, CCACVL1_14770, CCACVL1_01713
Mixed, incl. Copine, C-terminal, and Oxygen binding: CCACVL1_30592, CCACVL1_30051, CCACVL1_30050, CCACVL1_26466, CCACVL1_25904, CCACVL1_23201, CCACVL1_20896, CCACVL1_15401, CCACVL1_14634, CCACVL1_06694, CCACVL1_05934, CCACVL1_04354
Mixed, incl. IQ domain-containing protein IQM, and Leucine-rich repeat - CC (cysteine-containing) subfamily: CCACVL1_30592, CCACVL1_30051, CCACVL1_30050, CCACVL1_20896, CCACVL1_15401, CCACVL1_14634
Mixed, incl. Copine, C-terminal, and Oxygen binding: CCACVL1_26466, CCACVL1_25904, CCACVL1_23201, CCACVL1_06694, CCACVL1_05934, CCACVL1_04354
Mixed, incl. Conserved mid region of cactin, and Regulation of fatty acid biosynthetic process: CCACVL1_28782, CCACVL1_27124, CCACVL1_25171, CCACVL1_20754, CCACVL1_20243, CCACVL1_19979, CCACVL1_16621, CCACVL1_16427, CCACVL1_14617, CCACVL1_12135, CCACVL1_06584
Mixed, incl. Conserved mid region of cactin, and Ribosomal L18 of archaea, bacteria, mitoch. and chloroplast: CCACVL1_25171, CCACVL1_20243, CCACVL1_16621, CCACVL1_12135, CCACVL1_06584
Mixed, incl. Nickel cation binding, and PPPDE peptidase domain: CCACVL1_29038, CCACVL1_29039, CCACVL1_27588, CCACVL1_24155, CCACVL1_23390, CCACVL1_23389, CCACVL1_20541, CCACVL1_19031, CCACVL1_16294, CCACVL1_15723, CCACVL1_15080, CCACVL1_14512, CCACVL1_13814, CCACVL1_13492, CCACVL1_13198, CCACVL1_09965, CCACVL1_06309, CCACVL1_06260, CCACVL1_05454, CCACVL1_05433, CCACVL1_04292
Mixed, incl. PPPDE peptidase domain, and Mitochondrial glycoprotein: CCACVL1_29038, CCACVL1_29039, CCACVL1_23390, CCACVL1_23389, CCACVL1_20541, CCACVL1_16294, CCACVL1_15723, CCACVL1_15080, CCACVL1_14512, CCACVL1_13814, CCACVL1_13492, CCACVL1_13198, CCACVL1_09965, CCACVL1_06260, CCACVL1_05454, CCACVL1_04292
Mixed, incl. PPPDE peptidase domain, and Mitochondrial glycoprotein: CCACVL1_29038, CCACVL1_29039, CCACVL1_23390, CCACVL1_23389, CCACVL1_20541, CCACVL1_15723, CCACVL1_15080, CCACVL1_13814, CCACVL1_13492, CCACVL1_13198, CCACVL1_09965
Mixed, incl. PPPDE peptidase domain, and Mitochondrial glycoprotein: CCACVL1_29038, CCACVL1_29039, CCACVL1_15080, CCACVL1_13814, CCACVL1_13198, CCACVL1_09965
Nickel cation binding, and Ureide catabolic process: CCACVL1_27588, CCACVL1_24155, CCACVL1_19031, CCACVL1_06309, CCACVL1_05433
